Organism: Mangrovactinospora gilvigrisea. Proteins placed by automatic annotation (unreviewed entries).

Sub-pathway: UDP from UMP (UMPK route)
Step 1 of 1: UMP kinase (EC 2.7.4.22). Genes: pyrH (BIV57_05155, A0A1J7BIQ8)
  UMP + ATP = UDP + ADP [RHEA:24400]

Pathway: CTP biosynthesis via de novo pathway (pyrimidine metabolism) in Mangrovactinospora gilvigrisea.
